# RNA processing > organelle machinery > RNA modification > C-to-U RNA editing > PPR-type RNA editing factor activities > RNA editing factor (COD1)

Organism: Manihot esculenta
Source: MapMan bin assignment (MapMan store resource 540)

Genes assigned to this bin (1):
- LOC110620967 (pentatricopeptide repeat-containing protein At2g35030, mitochondrial)

Identifier: 16.6.2.2.4.63
Parent bin: RNA processing > organelle machinery > RNA modification > C-to-U RNA editing > PPR-type RNA editing factor activities
